L-proline biosynthesis in Mycolicibacterium alvei

Class: Amino-acid biosynthesis. Proteins placed by automatic annotation (unreviewed entries).

Sub-pathway: L-glutamate 5-semialdehyde from L-glutamate
Step 2 of 2: glutamate-5-semialdehyde dehydrogenase (EC 1.2.1.41). Genes: proA (MALV_00350, A0A6N4UJD2)
  L-glutamate 5-semialdehyde + phosphate + NADP(+) = L-glutamyl 5-phosphate + NADPH + H(+) [RHEA:19541]

Sub-pathway: L-proline from L-glutamate 5-semialdehyde
Step 1 of 1: pyrroline-5-carboxylate reductase (EC 1.5.1.2). Genes: proC (MALV_27430, A0A6N4UT75)
  L-proline + NAD(+) = (S)-1-pyrroline-5-carboxylate + NADH + 2 H(+) [RHEA:14105]
  L-proline + NADP(+) = (S)-1-pyrroline-5-carboxylate + NADPH + 2 H(+) [RHEA:14109]

Not placed at a step:
Other members. Genes: rocD (MALV_24420, A0A6N4UUG1)
